Organism: Physcomitrium patens
Source: MapMan bin assignment (MapMan 3, cosmoss V1.6)

Genes assigned to this bin (3):
- Pp1s131_177V6.1
- Pp1s131_177V6.2
- Pp1s66_289V6.1

MapMan bin: protein > synthesis > ribosomal protein > prokaryotic > unknown organellar > unknown
Identifier: 29.2.1.1.3.99
Parent bin: protein > synthesis > ribosomal protein > prokaryotic > unknown organellar
